Pathway: Starch and sucrose metabolism - Pseudomonas psychrophila
KEGG pathway ppsh00500
Organism: Pseudomonas psychrophila (Prokaryotes > Bacteria > other Gammaproteobacteria > Pseudomonas)
Genes are placed on KEGG's reference pathway by orthology. The organism may not use every step.
Class: Metabolism > Carbohydrate metabolism

## Trehalose biosynthesis, D-glucose-1P => trehalose (module M00565, partly present)
1) D-Glucose 1-phosphate => ADP-glucose. Reaction R00948. No gene is listed for this step.
2) ADP-glucose => Amylose. ADP-glucose + Amylose <=> ADP + Amylose (R02421, EC 2.4.1.21). Catalysed by starch synthase: glgA (G5J76_12480).
3) Amylose <=> Starch (R02110, EC 2.4.1.18). Catalysed by 1,4-alpha-glucan branching enzyme: glgB (G5J76_12455).
4) Starch => Maltodextrin. Starch + n H2O <=> (n+1) Maltodextrin (R11261, EC 3.2.1.68). Catalysed by isoamylase: glgX (G5J76_12465).
5) Maltodextrin <=> 1-alpha-D-[(1->4)-alpha-D-Glucosyl](n-1)-alpha-D-glucopyranoside. Reaction R01824. No gene is listed for this step.
6) 1-alpha-D-[(1->4)-alpha-D-Glucosyl](n-1)-alpha-D-glucopyranoside => alpha,alpha-Trehalose. Reaction R11256. No gene is listed for this step.

## Glycogen degradation, glycogen => glucose-6P (module M00855, partly present)
1) Starch => D-Glucose 1-phosphate. Starch + Orthophosphate <=> Amylose + D-Glucose 1-phosphate (R02111, EC 2.4.1.1). Catalysed by glycogen phosphorylase: G5J76_01645; 4-alpha-glucanotransferase: malQ (G5J76_12475).
2) D-Glucose 1-phosphate <=> D-Glucose 6-phosphate (R08639, EC 5.4.2.2). Catalysed by phosphoglucomutase: G5J76_15710; phosphomannomutase / phosphoglucomutase: G5J76_03725.

## Further reactions
- D-Glucose 1-phosphate => UDP-glucose. UTP + D-Glucose 1-phosphate <=> Diphosphate + UDP-glucose (R00289, EC 2.7.7.9). Catalysed by UTP--glucose-1-phosphate uridylyltransferase: galU (G5J76_15615).
- D-Glucose => D-Glucose 6-phosphate. ATP + D-Glucose <=> ADP + D-Glucose 6-phosphate (R00299, EC 2.7.1.2). Catalysed by glucokinase: G5J76_21215.
- D-Glucose 6-phosphate <=> D-Fructose 6-phosphate (R00771, EC 5.3.1.9). Catalysed by glucose-6-phosphate isomerase: pgi (G5J76_23370).
- alpha,alpha'-Trehalose 6-phosphate => D-Glucose + D-Glucose 6-phosphate. H2O + alpha,alpha'-Trehalose 6-phosphate <=> D-Glucose + D-Glucose 6-phosphate (R00837, EC 3.2.1.93). Catalysed by trehalose-6-phosphate hydrolase: treC (G5J76_07590).
- alpha,alpha-Trehalose => alpha,alpha'-Trehalose 6-phosphate. alpha,alpha-Trehalose + Protein N(pi)-phospho-L-histidine <=> alpha,alpha'-Trehalose 6-phosphate + Protein histidine (R02780, EC 2.7.1.201). Catalysed by trehalose PTS system EIIBC or EIIBCA component: treP (G5J76_07585).
- Cellobiose => D-Glucose. Cellobiose + H2O <=> 2 D-Glucose (R00306, EC 3.2.1.21). Catalysed by beta-glucosidase: bglX (G5J76_20515).
- Cellodextrin => Cellobiose + D-Glucose. Cellodextrin + (n-2) H2O <=> (n-2) D-Glucose + Cellobiose (R02887, EC 3.2.1.21). Catalysed by beta-glucosidase: bglX.
- Maltose => D-Glucose + Amylose. Amylose + n D-Glucose <=> n Maltose (R05196, EC 2.4.1.25). Catalysed by 4-alpha-glucanotransferase: malQ.
- Sucrose => D-Glucose + D-Fructose. Sucrose + H2O <=> D-Fructose + D-Glucose (R00801, EC 3.2.1.26). Catalysed by beta-fructofuranosidase: G5J76_14985.
- D-Fructose => D-Fructose 6-phosphate. ATP + D-Fructose <=> ADP + D-Fructose 6-phosphate (R00760, EC 2.7.1.4). Catalysed by fructokinase: G5J76_14505.
- Sucrose 6-phosphate => D-Fructose + D-Glucose 6-phosphate. Sucrose 6-phosphate + H2O <=> D-Fructose + D-Glucose 6-phosphate (R03921, EC 3.2.1.26). Catalysed by beta-fructofuranosidase: G5J76_14985.
- UDP-glucose => Cellulose. UDP-glucose + Cellulose <=> UDP + Cellulose (R02889, EC 2.4.1.12). Catalysed by cellulose synthase (UDP-forming): bcsA (G5J76_12215), bcsA (G5J76_15590).
- beta-D-Glucoside => D-Glucose. beta-D-Glucoside + H2O <=> D-Glucose + ROH (R03527, EC 3.2.1.21). Catalysed by beta-glucosidase: bglX.

## Compounds on the reference map, across all species
UDP-glucose; D-Glucose; D-Fructose 6-phosphate; Sucrose; D-Glucose 6-phosphate; D-Fructose; D-Glucose 1-phosphate; Cellobiose; Maltose; Isomaltose; Starch; Dextran; GDP-glucose; ADP-glucose; CDP-glucose; beta-D-Glucose 1-phosphate; alpha,alpha'-Trehalose 6-phosphate; Amylose; Dextrin; Cellulose; beta-D-Glucoside; 1,3-beta-D-Glucan; Cyclomaltodextrin; alpha,alpha-Trehalose; alpha-D-Glucose 1,6-bisphosphate; Levanbiose; Cellodextrin; Maltodextrin; Sucrose 6'-phosphate; Maltose 6'-phosphate; (2,1-beta-D-Fructosyl)n; 6-Phospho-beta-D-glucosyl-(1,4)-D-glucose; 3-Ketosucrose; Levan; 1-alpha-D-[(1->4)-alpha-D-Glucosyl](n-1)-alpha-D-glucopyranoside; Sucrose 6-phosphate; alpha-Maltose 1-phosphate

## Related pathways
- Glycolysis / Gluconeogenesis; Mycolic acid biosynthesis; Amino sugar and nucleotide sugar metabolism
